Regulon: Prupe.1G407500 targets
Species: Prunus persica
Database: PlantRegMap
Method: promoter motif matches that lie in conserved elements or pass the FunTFBS conservation filter

Targets with a functional binding site (FunTFBS) (29):
Prupe.1G009300, Prupe.1G087000, Prupe.1G113900, Prupe.1G150700, Prupe.1G152500, Prupe.1G330500, Prupe.1G489000, Prupe.2G154100, Prupe.2G178700, Prupe.2G218000, Prupe.2G315500, Prupe.3G006100, Prupe.3G012500, Prupe.3G044500, Prupe.3G053100, Prupe.3G090900, Prupe.3G173300, Prupe.4G286700, Prupe.5G034400, Prupe.5G066000, Prupe.5G154800, Prupe.6G231300, Prupe.7G000400, Prupe.7G094000, Prupe.7G142900,
Prupe.7G198400, Prupe.8G066700, Prupe.8G164800, Prupe.8G213800

Targets with a motif in a conserved element (39):
Prupe.1G114900 Prupe.1G204600 Prupe.1G321900 Prupe.1G338800 Prupe.1G480500 Prupe.2G058000 Prupe.2G113300 Prupe.2G201000 Prupe.2G261000 Prupe.2G287100 Prupe.3G104500 Prupe.3G171100 Prupe.4G017400 Prupe.4G087600 Prupe.4G089400 Prupe.4G120100 Prupe.4G149200 Prupe.5G106700 Prupe.5G117300 Prupe.5G132400 Prupe.5G151300 Prupe.5G193200 Prupe.6G012400 Prupe.6G029300 Prupe.6G078500
Prupe.6G088900 Prupe.6G127800 Prupe.6G184700 Prupe.6G197200 Prupe.6G298100 Prupe.6G312400 Prupe.6G362600 Prupe.7G000500 Prupe.7G021700 Prupe.7G104000 Prupe.7G205200 Prupe.7G238200 Prupe.8G110600 Prupe.8G193900
